Glycerophospholipid metabolism in Marinobacter zhejiangensis CGMCC 1 7061 (part 2 of 2)
Subsystem of EMBL GEMs Marinobacter zhejiangensis CGMCC 1 7061, a genome-scale metabolic model of Marinobacter zhejiangensis CGMCC 1 7061. It holds 165 reactions and 25 genes.
The model file names no subsystems; reactions are grouped by the subsystem or pathway that their identifiers have in BiGG, VMH, KEGG or MetaCyc, so a group may be only a fragment of its pathway.

85. Glycerol 3 phosphate dehydrogenase  menaquinone 7
   Glycerol 3-phosphate + Menaquinone 7 => Dihydroxyacetone phosphate + Menaquinol 7  (cytosol)
   Genes: WP_092022145.1

86. Glycerophosphodiester phosphodiesterase (Glycerophosphoserine), EC 3.1.4.46
   Glycerophosphoserine + H2O => Glycerol 3-phosphate + H+ + L-Serine  (cytosol)
   Genes: WP_092021378.1

87. Glycerophosphodiester phosphodiesterase (Glycerophosphoinositol), EC 3.1.4.44
   Sn-Glycero-3-phospho-1-inositol + H2O => Glycerol 3-phosphate + H+ + Myo-Inositol  (periplasm)

88. Lysophospholipase L2 (2-acylglycerophosphoethanolamine, n-C16:0), EC 3.1.1.5
   2-Acyl-sn-glycero-3-phosphoethanolamine (n-C16:0) + H2O => Sn-Glycero-3-phosphoethanolamine + H+ + Hexadecanoate (n-C16:0)  (cytosol)
   Genes: WP_092020065.1

89. Glycerophosphodiester phosphodiesterase (Glycerophosphoethanolamine), EC 3.1.4.46
   Sn-Glycero-3-phosphoethanolamine + H2O => Ethanolamine + Glycerol 3-phosphate + H+  (cytosol)
   Genes: WP_092021378.1

90. Lysophospholipase L2 (2-acylglycerophosphoethanolamine, n-C18:0), EC 3.1.1.5
   2-Acyl-sn-glycero-3-phosphoethanolamine (n-C18:0) + H2O => Sn-Glycero-3-phosphoethanolamine + H+ + Octadecanoate (n-C18:0)  (cytosol)
   Genes: WP_092020065.1

91. Lysophospholipase L2 (2-acylglycerophosphoglycerol, n-C14:1)
   2-Acyl-sn-glycero-3-phosphoglycerol (n-C14:1) + H2O => Glycerophosphoglycerol + H+ + Tetradecenoate (n-C14:1)  (cytosol)

92. Glycerophosphodiester phosphodiesterase (Glycerophosphoglycerol), EC 3.1.4.46
   Glycerophosphoglycerol + H2O => Glycerol + Glycerol 3-phosphate + H+  (cytosol)
   Genes: WP_092021378.1

93. Phosphatidylglycerol phosphate phosphatase (periplasm, n-C14:0), EC 3.1.3.27
   H2O + Phosphatidylglycerophosphate (didodecanoyl, n-C12:0) => Phosphatidylglycerol (didodecanoyl, n-C12:0) + Phosphate  (periplasm)
   Genes: WP_092024256.1

94. Cardiolipin synthase (periplasmic, n-C12:0)
   2 Phosphatidylglycerol (didodecanoyl, n-C12:0) <=> Cardiolipin (tetradodecanoyl, n-C12:0) + Glycerol  (periplasm)
   Genes: WP_092020772.1 or WP_092022602.1

95. Cardiolipin hydrolase (periplasm, n-C12:0)
   Cardiolipin (tetradodecanoyl, n-C12:0) + H2O => H+ + 1,2-didodecanoyl-sn-glycerol 3-phosphate + Phosphatidylglycerol (didodecanoyl, n-C12:0)  (periplasm)

96. Phospholipase A2 (phosphatidate, n-C12:0) (periplasm), EC 3.1.1.4
   H2O + 1,2-didodecanoyl-sn-glycerol 3-phosphate => 1-dodecanoyl-sn-glycerol 3-phosphate + Dodecanoate (n-C12:0) + H+  (periplasm)
   Genes: WP_092020917.1

97. Lysophospholipase L1 (2-acylglycerophosphotidate, n-C12:0) (periplasm), EC 3.1.1.5
   1-dodecanoyl-sn-glycerol 3-phosphate + H2O => Dodecanoate (n-C12:0) + Glycerol 3-phosphate + H+  (periplasm)
   Genes: WP_092021583.1

98. Phospholipase A1 (phosphatidylglycerol, n-C12:0) (periplasm)
   H2O + Phosphatidylglycerol (didodecanoyl, n-C12:0) => 2-Acyl-sn-glycero-3-phosphoglycerol (n-C12:0) + Dodecanoate (n-C12:0) + H+  (periplasm)
   Genes: WP_092020917.1

99. Phospholipase A2 (phosphatidylglycerol, n-C12:0) (periplasm)
   H2O + Phosphatidylglycerol (didodecanoyl, n-C12:0) => 1-Acyl-sn-glycero-3-phosphoglycerol (n-C12:0) + Dodecanoate (n-C12:0) + H+  (periplasm)
   Genes: WP_092020917.1

100. Lysophospholipase L1 (2-acylglycerophosphoglycerol, n-C12:0) (periplasm)
   1-Acyl-sn-glycero-3-phosphoglycerol (n-C12:0) + H2O => Dodecanoate (n-C12:0) + Glycerophosphoglycerol + H+  (periplasm)
   Genes: WP_092021583.1

101. Cardiolipin synthase (periplasmic, n-C16:0)
   2 Phosphatidylglycerol (dihexadecanoyl, n-C16:0) <=> Cardiolipin (tetrahexadecanoyl, n-C16:0) + Glycerol  (periplasm)
   Genes: WP_092020772.1 or WP_092022602.1

102. Cardiolipin hydrolase (periplasm, n-C16:0)
   Cardiolipin (tetrahexadecanoyl, n-C16:0) + H2O => H+ + 1,2-dihexadecanoyl-sn-glycerol 3-phosphate + Phosphatidylglycerol (dihexadecanoyl, n-C16:0)  (periplasm)

103. Phospholipase A2 (phosphatidate, n-C16:0) (periplasm), EC 3.1.1.4
   H2O + 1,2-dihexadecanoyl-sn-glycerol 3-phosphate => 1-hexadecanoyl-sn-glycerol 3-phosphate + H+ + Hexadecanoate (n-C16:0)  (periplasm)
   Genes: WP_092020917.1

104. Lysophospholipase L1 (2-acylglycerophosphotidate, n-C16:0) (periplasm), EC 3.1.1.5
   1-hexadecanoyl-sn-glycerol 3-phosphate + H2O => Glycerol 3-phosphate + H+ + Hexadecanoate (n-C16:0)  (periplasm)
   Genes: WP_092021583.1

105. Phospholipase A1 (phosphatidylglycerol, n-C16:0) (periplasm)
   H2O + Phosphatidylglycerol (dihexadecanoyl, n-C16:0) => 2-Acyl-sn-glycero-3-phosphoglycerol (n-C16:0) + H+ + Hexadecanoate (n-C16:0)  (periplasm)
   Genes: WP_092020917.1

106. Phospholipase A2 (phosphatidylglycerol, n-C16:0) (periplasm)
   H2O + Phosphatidylglycerol (dihexadecanoyl, n-C16:0) => 1-Acyl-sn-glycero-3-phosphoglycerol (n-C16:0) + H+ + Hexadecanoate (n-C16:0)  (periplasm)
   Genes: WP_092020917.1

107. Lysophospholipase L1 (2-acylglycerophosphoglycerol, n-C16:0) (periplasm)
   1-Acyl-sn-glycero-3-phosphoglycerol (n-C16:0) + H2O => Glycerophosphoglycerol + H+ + Hexadecanoate (n-C16:0)  (periplasm)
   Genes: WP_092021583.1

108. Cardiolipin synthase (periplasmic, n-C16:1)
   2 Phosphatidylglycerol (dihexadec-9-enoyl, n-C16:1) <=> Cardiolipin (tetrahexadec-9-enoyl, n-C16:1) + Glycerol  (periplasm)
   Genes: WP_092020772.1 or WP_092022602.1

109. Cardiolipin hydrolase (periplasm, n-C16:1)
   Cardiolipin (tetrahexadec-9-enoyl, n-C16:1) + H2O => H+ + 1,2-dihexadec-9-enoyl-sn-glycerol 3-phosphate + Phosphatidylglycerol (dihexadec-9-enoyl, n-C16:1)  (periplasm)

110. Phospholipase A2 (phosphatidate, n-C16:1) (periplasm)
   H2O + 1,2-dihexadec-9-enoyl-sn-glycerol 3-phosphate => 1-hexadec-9-enoyl-sn-glycerol 3-phosphate + H+ + Hexadecenoate (n-C16:1)  (periplasm)
   Genes: WP_092020917.1

111. Lysophospholipase L1 (2-acylglycerophosphotidate, n-C16:1) (periplasm)
   1-hexadec-9-enoyl-sn-glycerol 3-phosphate + H2O => Glycerol 3-phosphate + H+ + Hexadecenoate (n-C16:1)  (periplasm)
   Genes: WP_092021583.1

112. Phospholipase A1 (phosphatidylglycerol, n-C16:1) (periplasm)
   H2O + Phosphatidylglycerol (dihexadec-9-enoyl, n-C16:1) => 2-Acyl-sn-glycero-3-phosphoglycerol (n-C16:1) + H+ + Hexadecenoate (n-C16:1)  (periplasm)
   Genes: WP_092020917.1

113. Phospholipase A2 (phosphatidylglycerol, n-C16:1) (periplasm)
   H2O + Phosphatidylglycerol (dihexadec-9-enoyl, n-C16:1) => 1-Acyl-sn-glycero-3-phosphoglycerol (n-C16:1) + H+ + Hexadecenoate (n-C16:1)  (periplasm)
   Genes: WP_092020917.1

114. Lysophospholipase L1 (2-acylglycerophosphoglycerol, n-C16:1) (periplasm)
   1-Acyl-sn-glycero-3-phosphoglycerol (n-C16:1) + H2O => Glycerophosphoglycerol + H+ + Hexadecenoate (n-C16:1)  (periplasm)
   Genes: WP_092021583.1

115. Cardiolipin synthase (periplasmic, n-C18:0)
   2 Phosphatidylglycerol (dioctadecanoyl, n-C18:0) <=> Cardiolipin (tetraoctadecanoyl, n-C18:0) + Glycerol  (periplasm)
   Genes: WP_092020772.1 or WP_092022602.1

116. Cardiolipin hydrolase (periplasm, n-C18:0)
   Cardiolipin (tetraoctadecanoyl, n-C18:0) + H2O => H+ + 1,2-dioctadecanoyl-sn-glycerol 3-phosphate + Phosphatidylglycerol (dioctadecanoyl, n-C18:0)  (periplasm)

117. Phospholipase A2 (phosphatidate, n-C18:0) (periplasm), EC 3.1.1.4
   H2O + 1,2-dioctadecanoyl-sn-glycerol 3-phosphate => 1-octadecanoyl-sn-glycerol 3-phosphate + H+ + Octadecanoate (n-C18:0)  (periplasm)
   Genes: WP_092020917.1

118. Lysophospholipase L1 (2-acylglycerophosphotidate, n-C18:0) (periplasm), EC 3.1.1.5
   1-octadecanoyl-sn-glycerol 3-phosphate + H2O => Glycerol 3-phosphate + H+ + Octadecanoate (n-C18:0)  (periplasm)
   Genes: WP_092021583.1

119. Phospholipase A1 (phosphatidylglycerol, n-C18:0) (periplasm)
   H2O + Phosphatidylglycerol (dioctadecanoyl, n-C18:0) => 2-Acyl-sn-glycero-3-phosphoglycerol (n-C18:0) + H+ + Octadecanoate (n-C18:0)  (periplasm)
   Genes: WP_092020917.1

120. Phospholipase A2 (phosphatidylglycerol, n-C18:0) (periplasm)
   H2O + Phosphatidylglycerol (dioctadecanoyl, n-C18:0) => 1-Acyl-sn-glycero-3-phosphoglycerol (n-C18:0) + H+ + Octadecanoate (n-C18:0)  (periplasm)
   Genes: WP_092020917.1

121. Lysophospholipase L1 (2-acylglycerophosphoglycerol, n-C18:0) (periplasm)
   1-Acyl-sn-glycero-3-phosphoglycerol (n-C18:0) + H2O => Glycerophosphoglycerol + H+ + Octadecanoate (n-C18:0)  (periplasm)
   Genes: WP_092021583.1

122. Cardiolipin synthase (periplasmic, n-C18:1)
   2 Phosphatidylglycerol (dioctadec-11-enoyl, n-C18:1) <=> Cardiolipin (tetraoctadec-11-enoyl, n-C18:1) + Glycerol  (periplasm)
   Genes: WP_092020772.1 or WP_092022602.1

123. Cardiolipin hydrolase (periplasm, n-C18:1)
   Cardiolipin (tetraoctadec-11-enoyl, n-C18:1) + H2O => H+ + 1,2-dioctadec-11-enoyl-sn-glycerol 3-phosphate + Phosphatidylglycerol (dioctadec-11-enoyl, n-C18:1)  (periplasm)

124. Phospholipase A2 (phosphatidate, n-C18:1) (periplasm)
   H2O + 1,2-dioctadec-11-enoyl-sn-glycerol 3-phosphate => 1-octadec-11-enoyl-sn-glycerol 3-phosphate + H+ + Octadecenoate (n-C18:1)  (periplasm)
   Genes: WP_092020917.1

125. Lysophospholipase L1 (2-acylglycerophosphotidate, n-C18:1) (periplasm)
   1-octadec-11-enoyl-sn-glycerol 3-phosphate + H2O => Glycerol 3-phosphate + H+ + Octadecenoate (n-C18:1)  (periplasm)
   Genes: WP_092021583.1

126. Phospholipase A1 (phosphatidylglycerol, n-C18:1) (periplasm)
   H2O + Phosphatidylglycerol (dioctadec-11-enoyl, n-C18:1) => 2-Acyl-sn-glycero-3-phosphoglycerol (n-C18:1) + H+ + Octadecenoate (n-C18:1)  (periplasm)
   Genes: WP_092020917.1

127. Phospholipase A2 (phosphatidylglycerol, n-C18:1) (periplasm)
   H2O + Phosphatidylglycerol (dioctadec-11-enoyl, n-C18:1) => 1-Acyl-sn-glycero-3-phosphoglycerol (n-C18:1) + H+ + Octadecenoate (n-C18:1)  (periplasm)
   Genes: WP_092020917.1

128. Lysophospholipase L1 (2-acylglycerophosphoglycerol, n-C18:1) (periplasm)
   1-Acyl-sn-glycero-3-phosphoglycerol (n-C18:1) + H2O => Glycerophosphoglycerol + H+ + Octadecenoate (n-C18:1)  (periplasm)
   Genes: WP_092021583.1

129. Phosphatidylglycerol phosphate phosphatase (periplasm, n-C14:0)
   H2O + Phosphatidylglycerophosphate (ditetradecanoyl, n-C14:0) => Phosphatidylglycerol (ditetradecanoyl, n-C14:0) + Phosphate  (periplasm)
   Genes: WP_092024256.1

130. Phospholipase A1 (phosphatidylglycerol, n-C14:0) (periplasm)
   H2O + Phosphatidylglycerol (ditetradecanoyl, n-C14:0) => 2-Acyl-sn-glycero-3-phosphoglycerol (n-C14:0) + H+ + Tetradecanoate (n-C14:0)  (periplasm)
   Genes: WP_092020917.1

131. Phospholipase A2 (phosphatidylglycerol, n-C14:0) (periplasm)
   H2O + Phosphatidylglycerol (ditetradecanoyl, n-C14:0) => 1-Acyl-sn-glycero-3-phosphoglycerol (n-C14:0) + H+ + Tetradecanoate (n-C14:0)  (periplasm)
   Genes: WP_092020917.1

132. Lysophospholipase L1 (2-acylglycerophosphoglycerol, n-C14:0) (periplasm)
   1-Acyl-sn-glycero-3-phosphoglycerol (n-C14:0) + H2O => Glycerophosphoglycerol + H+ + Tetradecanoate (n-C14:0)  (periplasm)
   Genes: WP_092021583.1

133. Phosphatidylglycerol phosphate phosphatase (periplasm, n-C14:1)
   H2O + Phosphatidylglycerophosphate (ditetradec-7-enoyl, n-C14:1) => Phosphatidylglycerol (ditetradec-7-enoyl, n-C14:1) + Phosphate  (periplasm)
   Genes: WP_092024256.1

134. Phospholipase A1 (phosphatidylglycerol, n-C14:1) (periplasm)
   H2O + Phosphatidylglycerol (ditetradec-7-enoyl, n-C14:1) => 2-Acyl-sn-glycero-3-phosphoglycerol (n-C14:1) + H+ + Tetradecenoate (n-C14:1)  (periplasm)
   Genes: WP_092020917.1

135. Phospholipase A2 (phosphatidylglycerol, n-C14:1) (periplasm)
   H2O + Phosphatidylglycerol (ditetradec-7-enoyl, n-C14:1) => 1-Acyl-sn-glycero-3-phosphoglycerol (n-C14:1) + H+ + Tetradecenoate (n-C14:1)  (periplasm)
   Genes: WP_092020917.1

136. Lysophospholipase L1 (2-acylglycerophosphoglycerol, n-C14:1) (periplasm)
   1-Acyl-sn-glycero-3-phosphoglycerol (n-C14:1) + H2O => Glycerophosphoglycerol + H+ + Tetradecenoate (n-C14:1)  (periplasm)
   Genes: WP_092021583.1

137. Phosphatidylglycerol phosphate phosphatase (periplasm, n-C16:0), EC 3.1.3.27
   H2O + Phosphatidylglycerophosphate (dihexadecanoyl, n-C16:0) => Phosphatidylglycerol (dihexadecanoyl, n-C16:0) + Phosphate  (periplasm)
   Genes: WP_092024256.1

138. Phosphatidylglycerol phosphate phosphatase (periplasm, n-C16:1), EC 3.1.3.27
   H2O + Phosphatidylglycerophosphate (dihexadec-9-enoyl, n-C16:1) => Phosphatidylglycerol (dihexadec-9-enoyl, n-C16:1) + Phosphate  (periplasm)
   Genes: WP_092024256.1

139. Phosphatidylglycerol phosphate phosphatase (periplasm, n-C18:0), EC 3.1.3.27
   H2O + Phosphatidylglycerophosphate (dioctadecanoyl, n-C18:0) => Phosphatidylglycerol (dioctadecanoyl, n-C18:0) + Phosphate  (periplasm)
   Genes: WP_092024256.1

140. Phosphatidylglycerol phosphate phosphatase (periplasm, n-C18:1), EC 3.1.3.27
   H2O + Phosphatidylglycerophosphate (dioctadec-11-enoyl, n-C18:1) => Phosphatidylglycerol (dioctadec-11-enoyl, n-C18:1) + Phosphate  (periplasm)
   Genes: WP_092024256.1

141. Phospholipase A1 (phosphatidylethanolamine, n-C12:0) (periplasm)
   H2O + Phosphatidylethanolamine (didodecanoyl, n-C12:0) => 2-Acyl-sn-glycero-3-phosphoethanolamine (n-C12:0) + Dodecanoate (n-C12:0) + H+  (periplasm)
   Genes: WP_092020917.1

142. Phospholipase A1 (phosphatidylethanolamine, n-C14:0) (periplasm)
   H2O + Phosphatidylethanolamine (ditetradecanoyl, n-C14:0) => 2-Acyl-sn-glycero-3-phosphoethanolamine (n-C14:0) + H+ + Tetradecanoate (n-C14:0)  (periplasm)
   Genes: WP_092020917.1

143. Phospholipase A1 (phosphatidylethanolamine, n-C14:1) (periplasm)
   H2O + Phosphatidylethanolamine (ditetradec-7-enoyl, n-C14:1) => 2-Acyl-sn-glycero-3-phosphoethanolamine (n-C14:1) + H+ + Tetradecenoate (n-C14:1)  (periplasm)
   Genes: WP_092020917.1

144. Phospholipase A1 (phosphatidylethanolamine, n-C16:0) (periplasm), EC 3.1.1.32
   H2O + Phosphatidylethanolamine (dihexadecanoyl, n-C16:0) => 2-Acyl-sn-glycero-3-phosphoethanolamine (n-C16:0) + H+ + Hexadecanoate (n-C16:0)  (periplasm)
   Genes: WP_092020917.1

145. Phospholipase A1 (phosphatidylethanolamine, n-C16:1) (periplasm)
   H2O + Phosphatidylethanolamine (dihexadec-9enoyl, n-C16:1) => 2-Acyl-sn-glycero-3-phosphoethanolamine (n-C16:1) + H+ + Hexadecenoate (n-C16:1)  (periplasm)
   Genes: WP_092020917.1

146. Phospholipase A1 (phosphatidylethanolamine, n-C18:0) (periplasm), EC 3.1.1.32
   H2O + Phosphatidylethanolamine (dioctadecanoyl, n-C18:0) => 2-Acyl-sn-glycero-3-phosphoethanolamine (n-C18:0) + H+ + Octadecanoate (n-C18:0)  (periplasm)
   Genes: WP_092020917.1

147. Phospholipase A1 (phosphatidylethanolamine, n-C18:1) (periplasm)
   H2O + Phosphatidylethanolamine (dioctadec-11-enoyl, n-C18:1) => 2-Acyl-sn-glycero-3-phosphoethanolamine (n-C18:1) + H+ + Octadecenoate (n-C18:1)  (periplasm)
   Genes: WP_092020917.1

148. Phospholipase A2 (phosphatidate, n-C14:0) (periplasm), EC 3.1.1.4
   H2O + 1,2-ditetradecanoyl-sn-glycerol 3-phosphate => 1-tetradecanoyl-sn-glycerol 3-phosphate + H+ + Tetradecanoate (n-C14:0)  (periplasm)
   Genes: WP_092020917.1

149. Lysophospholipase L1 (2-acylglycerophosphotidate, n-C14:0) (periplasm), EC 3.1.1.5
   1-tetradecanoyl-sn-glycerol 3-phosphate + H2O => Glycerol 3-phosphate + H+ + Tetradecanoate (n-C14:0)  (periplasm)
   Genes: WP_092021583.1

150. Phospholipase A2 (phosphatidate, n-C14:1) (periplasm), EC 3.1.1.4
   H2O + 1,2-ditetradec-7-enoyl-sn-glycerol 3-phosphate => 1-tetradec-7-enoyl-sn-glycerol 3-phosphate + H+ + Tetradecenoate (n-C14:1)  (periplasm)
   Genes: WP_092020917.1

151. Lysophospholipase L1 (2-acylglycerophosphotidate, n-C14:1) (periplasm), EC 3.1.1.5
   1-tetradec-7-enoyl-sn-glycerol 3-phosphate + H2O => Glycerol 3-phosphate + H+ + Tetradecenoate (n-C14:1)  (periplasm)
   Genes: WP_092021583.1

152. Phospholipase A2 (phosphatidylethanolamine, n-C12:0) (periplasm)
   H2O + Phosphatidylethanolamine (didodecanoyl, n-C12:0) => 1-Acyl-sn-glycero-3-phosphoethanolamine (n-C12:0) + Dodecanoate (n-C12:0) + H+  (periplasm)
   Genes: WP_092020917.1

153. Lysophospholipase L1 (2-acylglycerophosphoethanolamine, n-C12:0) (periplasm)
   1-Acyl-sn-glycero-3-phosphoethanolamine (n-C12:0) + H2O => Dodecanoate (n-C12:0) + Sn-Glycero-3-phosphoethanolamine + H+  (periplasm)
   Genes: WP_092021583.1

154. Phospholipase A2 (phosphatidylethanolamine, n-C14:0) (periplasm)
   H2O + Phosphatidylethanolamine (ditetradecanoyl, n-C14:0) => 1-Acyl-sn-glycero-3-phosphoethanolamine (n-C14:0) + H+ + Tetradecanoate (n-C14:0)  (periplasm)
   Genes: WP_092020917.1

155. Lysophospholipase L1 (2-acylglycerophosphoethanolamine, n-C14:0) (periplasm)
   1-Acyl-sn-glycero-3-phosphoethanolamine (n-C14:0) + H2O => Sn-Glycero-3-phosphoethanolamine + H+ + Tetradecanoate (n-C14:0)  (periplasm)
   Genes: WP_092021583.1

156. Phospholipase A2 (phosphatidylethanolamine, n-C14:1) (periplasm)
   H2O + Phosphatidylethanolamine (ditetradec-7-enoyl, n-C14:1) => 1-Acyl-sn-glycero-3-phosphoethanolamine (n-C14:1) + H+ + Tetradecenoate (n-C14:1)  (periplasm)
   Genes: WP_092020917.1

157. Lysophospholipase L1 (2-acylglycerophosphoethanolamine, n-C14:1) (periplasm)
   1-Acyl-sn-glycero-3-phosphoethanolamine (n-C14:1) + H2O => Sn-Glycero-3-phosphoethanolamine + H+ + Tetradecenoate (n-C14:1)  (periplasm)
   Genes: WP_092021583.1

158. Phospholipase A2 (phosphatidylethanolamine, n-C16:0) (periplasm)
   H2O + Phosphatidylethanolamine (dihexadecanoyl, n-C16:0) => 1-Acyl-sn-glycero-3-phosphoethanolamine (n-C16:0) + H+ + Hexadecanoate (n-C16:0)  (periplasm)
   Genes: WP_092020917.1

159. Lysophospholipase L1 (2-acylglycerophosphoethanolamine, n-C16:0) (periplasm)
   1-Acyl-sn-glycero-3-phosphoethanolamine (n-C16:0) + H2O => Sn-Glycero-3-phosphoethanolamine + H+ + Hexadecanoate (n-C16:0)  (periplasm)
   Genes: WP_092021583.1

160. Phospholipase A2 (phosphatidylethanolamine, n-C16:1) (periplasm)
   H2O + Phosphatidylethanolamine (dihexadec-9enoyl, n-C16:1) => 1-Acyl-sn-glycero-3-phosphoethanolamine (n-C16:1) + H+ + Hexadecenoate (n-C16:1)  (periplasm)
   Genes: WP_092020917.1

161. Lysophospholipase L1 (2-acylglycerophosphoethanolamine, n-C16:1) (periplasm)
   1-Acyl-sn-glycero-3-phosphoethanolamine (n-C16:1) + H2O => Sn-Glycero-3-phosphoethanolamine + H+ + Hexadecenoate (n-C16:1)  (periplasm)
   Genes: WP_092021583.1

162. Phospholipase A2 (phosphatidylethanolamine, n-C18:0) (periplasm)
   H2O + Phosphatidylethanolamine (dioctadecanoyl, n-C18:0) => 1-Acyl-sn-glycero-3-phosphoethanolamine (n-C18:0) + H+ + Octadecanoate (n-C18:0)  (periplasm)
   Genes: WP_092020917.1

163. Lysophospholipase L1 (2-acylglycerophosphoethanolamine, n-C18:0) (periplasm)
   1-Acyl-sn-glycero-3-phosphoethanolamine (n-C18:0) + H2O => Sn-Glycero-3-phosphoethanolamine + H+ + Octadecanoate (n-C18:0)  (periplasm)
   Genes: WP_092021583.1

164. Phospholipase A2 (phosphatidylethanolamine, n-C18:1) (periplasm)
   H2O + Phosphatidylethanolamine (dioctadec-11-enoyl, n-C18:1) => 1-Acyl-sn-glycero-3-phosphoethanolamine (n-C18:1) + H+ + Octadecenoate (n-C18:1)  (periplasm)
   Genes: WP_092020917.1

165. Lysophospholipase L1 (2-acylglycerophosphoethanolamine, n-C18:1) (periplasm)
   1-Acyl-sn-glycero-3-phosphoethanolamine (n-C18:1) + H2O => Sn-Glycero-3-phosphoethanolamine + H+ + Octadecenoate (n-C18:1)  (periplasm)
   Genes: WP_092021583.1